FoF1-type ATP synthase in Chryseolinea soli KIS68-18

Genome GCF_003589925.1 (Bacteroidota); 8 of 12 orthologous groups present.

- AtpA, FoF1-type ATP synthase, alpha subunit (COG0056; EC 7.1.2.2): D4L85_RS10940 (WP_119754343.1, 526 aa)
  ATP + H2O + 4 H(+)(in) = ADP + phosphate + 5 H(+)(out)
- AtpD, FoF1-type ATP synthase, beta subunit (COG0055; EC 7.1.2.2): D4L85_RS06410 (WP_119753525.1, 502 aa)
  ATP + H2O + 4 H(+)(in) = ADP + phosphate + 5 H(+)(out)
- AtpG, FoF1-type ATP synthase, gamma subunit (COG0224; EC 7.1.2.2): D4L85_RS10945 (WP_119754344.1, 296 aa)
  ATP + H2O + 4 H(+)(in) = ADP + phosphate + 5 H(+)(out)
- AtpH, FoF1-type ATP synthase, delta subunit (COG0712; EC 7.1.2.2): D4L85_RS10935 (WP_119754342.1, 186 aa)
  ATP + H2O + 4 H(+)(in) = ADP + phosphate + 5 H(+)(out)
- AtpC, FoF1-type ATP synthase, epsilon subunit (COG0355; EC 7.1.2.2): D4L85_RS06415 (WP_073141489.1, 81 aa)
  ATP + H2O + 4 H(+)(in) = ADP + phosphate + 5 H(+)(out)
- AtpB, FoF1-type ATP synthase, membrane subunit a (COG0356; EC 7.1.2.2): D4L85_RS10920 (WP_119754340.1, 348 aa)
  ATP + H2O + 4 H(+)(in) = ADP + phosphate + 5 H(+)(out)
- AtpF, FoF1-type ATP synthase, membrane subunit b or b' (COG0711; EC 7.1.2.2): D4L85_RS10930 (WP_119754341.1, 164 aa), D4L85_RS30910 (WP_119757982.1, 1152 aa)
  ATP + H2O + 4 H(+)(in) = ADP + phosphate + 5 H(+)(out)
- AtpE, FoF1-type ATP synthase, membrane subunit c/Archaeal/vacuolar-type H+-ATPase, subunit K (COG0636; EC 7.1.2.2): D4L85_RS10925 (WP_073134174.1, 82 aa)
  ATP + H2O + 4 H(+)(in) = ADP + phosphate + 5 H(+)(out)
Not found in this genome: AtpI (COG3312), AtpZ (COG5336), Atp1 (COG5756), AtpR (COG5757)
